MapMan bin: RNA processing > RNA modification > tRNA methylation > tRNA adenosine-methyltransferase (TRM13)
Species: Capsicum annuum
Database: MapMan bin assignment (PLAZA 5.0)
Identifier: 16.5.7.12
Parent bin: RNA processing > RNA modification > tRNA methylation

Genes assigned to this bin (1):
- CAN.G100.27
